Organism: Aureimonas jatrophae. Proteins placed by automatic annotation (unreviewed entries).

Sub-pathway: 2-oxobutanoate from L-threonine
Step 1 of 1: threonine ammonia-lyase (EC 4.3.1.19). Genes: ilvA (SAMN05192530_103352, A0A1H0GUC4)
  L-threonine = 2-oxobutanoate + NH4(+) [RHEA:22108]

Sub-pathway: L-isoleucine from 2-oxobutanoate
Step 1 of 4: acetolactate synthase (EC 2.2.1.6). Genes: SAMN05192530_103299 (A0A1H0GSC8), SAMN05192530_103298 (A0A1H0GSZ4)
  2 pyruvate + H(+) = (2S)-2-acetolactate + CO2 [RHEA:25249]
Step 2 of 4: ketol-acid reductoisomerase (NADP(+)) (EC 1.1.1.86); ketol-acid reductoisomerase [NAD(P)(+)] (EC 1.1.1.383). Genes: ilvC (SAMN05192530_103303, A0A1H0GSI8)
  (2R)-2,3-dihydroxy-3-methylbutanoate + NADP(+) = (2S)-2-acetolactate + NADPH + H(+) [RHEA:22068]
  (2R,3R)-2,3-dihydroxy-3-methylpentanoate + NADP(+) = (S)-2-ethyl-2-hydroxy-3-oxobutanoate + NADPH + H(+) [RHEA:13493]
Step 3 of 4: dihydroxy-acid dehydratase (EC 4.2.1.9). Genes: ilvD (SAMN05192530_101572, A0A1H0D2V2)
  (2R,3R)-2,3-dihydroxy-3-methylpentanoate = (S)-3-methyl-2-oxopentanoate + H2O [RHEA:27694]
  (2R)-2,3-dihydroxy-3-methylbutanoate = 3-methyl-2-oxobutanoate + H2O [RHEA:24809]
Step 4 of 4: branched-chain-amino-acid transaminase (EC 2.6.1.42). Genes: ilvE (SAMN05192530_11070, A0A1H0LJY8)
  L-isoleucine + 2-oxoglutarate = (S)-3-methyl-2-oxopentanoate + L-glutamate [RHEA:24801]
  L-valine + 2-oxoglutarate = 3-methyl-2-oxobutanoate + L-glutamate [RHEA:24813]
  L-leucine + 2-oxoglutarate = 4-methyl-2-oxopentanoate + L-glutamate [RHEA:18321]

Pathway: L-isoleucine biosynthesis (amino-acid biosynthesis) in Aureimonas jatrophae.
